One subsystem of Chlorella Ohadii GEM (fayazsoleymani/c_ohadii_GEM), a genome-scale metabolic model of Chlorella ohadii: 5 reactions and 9 genes.
The model file names no subsystems; reactions are grouped by the subsystem or pathway that their identifiers have in BiGG, VMH, KEGG or MetaCyc, so a group may be only a fragment of its pathway.

- NAD+ [mitochondrion] + (2R,3S)-3-isopropylmalate [mitochondrion] + 9.26782e-06 prot_KAI7845228.1 [0] -> (2S)-2-isopropyl-3-oxosuccinate [mitochondrion] + H+ [mitochondrion] + NADH [mitochondrion]. 3-Isopropylmalate:NAD+ oxidoreductase, encoded by KAI7839151.1.
- H+ + (2S)-2-isopropyl-3-oxosuccinate -> 4-methyl-2-oxopentanoate + CO2 in the cytoplasm. 2-Oxo-4-methyl-3-carboxypentanoate decarboxylation, no gene assigned.
- H2O [chloroplast] + acetyl-CoA [chloroplast] + 3-methyl-2-oxobutanoate [chloroplast] -> pmet_2-ISOPROPYLMALATESYN-RXN [0]. 2-isopropylmalate synthase_chloroplast (EC 2.3.3.13), encoded by KAI7837050.1 or KAI7837049.1 or KAI7837048.1 or KAI7845120.1.
- L-glutamate + 4-methyl-2-oxopentanoate -> L-leucine + 2-oxoglutarate in the mitochondrion. L-leucine:2-oxoglutarate aminotransferase;leucine aminotransferase;leucine transaminase_mitochondrion (EC 2.6.1.6, 2.6.1.42), encoded by KAI7843526.1 or KAI7837354.1.
- (2S)-2-isopropylmalate -> H2O + 2-isopropylmaleate in the chloroplast. (2S)-2-isopropylmalate hydro-lyase (2-isopropylmaleate-forming);3-isopropylmalate dehydratase_chloroplast, encoded by KAI7836944.1 and KAI7845517.1.

Genes: KAI7839151.1, KAI7837050.1, KAI7837049.1, KAI7837048.1, KAI7845120.1, KAI7843526.1, KAI7837354.1, KAI7836944.1, KAI7845517.1

Subsystem: L-leucine biosynthesis